GMP biosynthesis in Dendrobium catenatum

Class: Purine metabolism. Proteins placed by automatic annotation (unreviewed entries).

Sub-pathway: GMP from XMP (L-Gln route)
Step 1 of 1: GMP synthase (glutamine-hydrolyzing) (EC 6.3.5.2). Genes: trpG (MA16_Dca022577, A0A2I0V733)
  XMP + L-glutamine + ATP + H2O = GMP + L-glutamate + AMP + diphosphate + 2 H(+) [RHEA:11680]
